AGORA2 Dermacoccus sp Ellin185: NAD metabolism
Organism: Dermacoccus sp Ellin185
11 reactions and 8 genes.

1. NAD Kinase, EC 2.7.1.23
   ATP + NAD+ => ADP + H+ + NADP+  (cytosol)
   Genes: HMPREF0321_RS02400

2. NAD kinase (dTTP), EC 2.7.1.23
   dTTP + NAD+ => dTDP + H+ + NADP+  (cytosol)
   Genes: HMPREF0321_RS02400

3. Purine-Nucleoside Phosphorylase, EC 2.4.2.-, 2.4.2.1
   phosphate + N-Ribosylnicotinamide <=> H+ + Nicotinamide + alpha-D-Ribose 1-phosphate  (cytosol)
   Genes: HMPREF0321_RS13775

4. nicotinamidase, EC 3.5.1.19
   H2O + Nicotinamide => Nicotinate + Ammonium  (cytosol)
   Genes: HMPREF0321_RS14285

5. NAPRTase, EC 2.4.2.11
   H+ + Nicotinate + 5-Phospho-alpha-D-ribose 1-diphosphate => Nicotinate D-ribonucleotide + Diphosphate  (cytosol)
   Genes: HMPREF0321_RS14280

6. Nicotinate-Nucleotide Adenylyltransferase, EC 2.7.7.1, 2.7.7.18
   ATP + H+ + Nicotinate D-ribonucleotide => Deamino-NAD+ + Diphosphate  (cytosol)
   Genes: HMPREF0321_RS03300

7. NAD synthase (nh3), EC 6.3.1.5, 6.3.5.1
   ATP + Deamino-NAD+ + Ammonium => AMP + H+ + NAD+ + Diphosphate  (cytosol)
   Genes: HMPREF0321_RS10510

8. NAD Synthase (Glutamine-Hydrolysing), EC 6.3.5.1
   ATP + Deamino-NAD+ + L-glutamine + H2O => AMP + L-glutamate + H+ + NAD+ + Diphosphate  (cytosol)
   Genes: HMPREF0321_RS10510

9. Nicotinate-nucleotide dimethylbenzimidazole phosphoribosyltransferase, EC 2.4.2.21
   5,6-Dimethylbenzimidazole + Nicotinate D-ribonucleotide => N1-(5-Phospho-alpha-D-ribosyl)-5,6-dimethylbenzimidazole + H+ + Nicotinate  (cytosol)
   Genes: HMPREF0321_RS07430

10. nucleotide phosphatase, EC 2.4.2.1
   H+ + Nicotinate + alpha-D-Ribose 1-phosphate <=> Nicotinate D-ribonucleoside + phosphate  (cytosol)
   Genes: HMPREF0321_RS13775

11. Nicotinate D-Ribonucleotide Phosphohydrolase, EC 3.1.3.-, 3.1.3.5
   H2O + Nicotinate D-ribonucleotide => Nicotinate D-ribonucleoside + phosphate  (cytosol)
   Genes: HMPREF0321_RS08075

Genes: HMPREF0321_RS02400, HMPREF0321_RS10510, HMPREF0321_RS14280, HMPREF0321_RS14285, HMPREF0321_RS03300, HMPREF0321_RS07430, HMPREF0321_RS13775, HMPREF0321_RS08075